TCA cycle, glyoxylate bypass in Telluria mixta ACM 1762

Genome GCF_029223865.1 (Betaproteobacteria); 2 of 2 orthologous groups present.

- AceA, Isocitrate lyase (COG2224; EC 4.1.3.1): P0M04_RS19100 (WP_259447524.1, 432 aa), P0M04_RS20165 (WP_259447334.1, 526 aa)
- AceB, Malate synthase (COG2225; EC 2.3.3.9): P0M04_RS27475 (WP_259451171.1, 529 aa)
